Ether lipid biosynthesis in Athene cunicularia

Class: Glycerolipid metabolism. Proteins placed by automatic annotation (unreviewed entries).

Member: alkylglycerone-phosphate synthase (EC 2.5.1.26). Genes: AGPS (A0A663MCL3)
  a long chain fatty alcohol + a 1-acylglycerone 3-phosphate = a 1-O-alkylglycerone 3-phosphate + a long-chain fatty acid + H(+) [RHEA:36171]
Member: alkylglycerone-phosphate synthase (EC 2.5.1.26). Genes: AGPS (A0A663MDT7)
  a long chain fatty alcohol + a 1-acylglycerone 3-phosphate = a 1-O-alkylglycerone 3-phosphate + a long-chain fatty acid + H(+) [RHEA:36171]
  1-hexadecanoylglycerone 3-phosphate + a long-chain fatty acid = a 1-acylglycerone 3-phosphate + hexadecanoate [RHEA:40727]
  1-hexadecanoylglycerone 3-phosphate + hexadecan-1-ol = 1-O-hexadecylglycerone 3-phosphate + hexadecanoate + H(+) [RHEA:40659]
